Organism: Chroococcidiopsis thermalis PCC 7203, genome GCF_000317125.1 (Cyanobacteriota); 2 of 7 orthologous groups of one pathway present.

- ThyA, Thymidylate synthase (COG0207; EC 2.1.1.45): CHRO_RS08090 (WP_015153714.1, 501 aa)
- Tmk, Thymidylate kinase (COG0125; EC 2.7.4.9): CHRO_RS23785 (WP_015156781.1, 220 aa)
Not found in this genome: NrdD (COG1328), Dcd (COG0717), Dut (COG0756), Dut2 (COG4508), ThyX (COG1351)

Pathway or system: Thymidylate biosynthesis.
